Peptidoglycan biosynthesis in Photobacterium phosphoreum
Subsystem of Photobacterium_phosphoreum_S39_bc34__testmultiplegenomes.RAST.fbamodel (TheMEMOLab/SalmonMicrobialGenomeAtlas_SMGA), a genome-scale metabolic model of Photobacterium phosphoreum. It holds 7 reactions and 5 genes.
The model file names no subsystems; reactions are grouped by the subsystem or pathway that their identifiers have in BiGG, VMH, KEGG or MetaCyc, so a group may be only a fragment of its pathway.

1. UDP-N-acetylmuramoyl-L-alanyl-D-glutamyl-L-lysine:alanyl-D-alanine, EC 6.3.2.10
   ATP + Ala-Ala + UDP-N-acetylmuramoyl-L-alanyl-gamma-D-glutamyl-L-lysine -> ADP + Phosphate + H+ + UDPMurAc(oyl-L-Ala-D-gamma-Glu-L-Lys-D-Ala-D-Ala)  (cytosol_0)
   Genes: Photobacterium_phosphoreum_S39_bc34__testmultiplegenomes.RAST.CDS.2207

2. UDPMurAcoyl L Ala D gamma Glu L Lys D Ala D Ala undecaprenyl phosphate phospho N acetylmuramoyl pentapeptide transferase, EC 2.7.8.13
   Undecaprenylphosphate + UDPMurAc(oyl-L-Ala-D-gamma-Glu-L-Lys-D-Ala-D-Ala) <-> UMP + MurAc(oyl-L-Ala-D-gamma-Glu-L-Lys-D-Ala-D-Ala)-diphospho- undecaprenol  (cytosol_0)
   Genes: Photobacterium_phosphoreum_S39_bc34__testmultiplegenomes.RAST.CDS.2208

3. UDP N acetylmuramoyl L alanyl gamma D glutamyl meso 2 6 diaminopimeloyl D alanyl D alanine undecaprenyl phosphate phospho N acetylmuramoyl pentapeptide transferase, EC 2.7.8.13
   Undecaprenylphosphate + UDP-N-acetylmuramoyl-L-alanyl-D-glutamyl-6-carboxy-L-lysyl-D-alanyl- D-alanine <-> UMP + Undecaprenyl-diphospho-N-acetylmuramoyl-L-alanyl-D-glutamyl-meso-2-6-diaminopimeloyl-D-alanyl-D-alanine  (cytosol_0)
   Genes: Photobacterium_phosphoreum_S39_bc34__testmultiplegenomes.RAST.CDS.2208

4. UDP N acetyl D glucosamine undecaprenyl diphospho N acetylmuramoyl L alanyl gamma D glutamyl meso 2 6 diaminopimeloyl D alanyl D alanine 4 beta N acetylglucosaminlytransferase, EC 2.4.1.227
   UDP-N-acetylglucosamine + Undecaprenyl-diphospho-N-acetylmuramoyl-L-alanyl-D-glutamyl-meso-2-6-diaminopimeloyl-D-alanyl-D-alanine <-> UDP + Undecaprenyl-diphospho-N-acetylmuramoyl--N-acetylglucosamine-L-ala-D-glu-meso-2-6-diaminopimeloyl-D-ala-D-ala  (cytosol_0)
   Genes: Photobacterium_phosphoreum_S39_bc34__testmultiplegenomes.RAST.CDS.2211

5. UDP N acetyl D glucosamine N acetyl alpha D muramyloyl L Ala gamma D Glu L Lys D Ala D Ala diphosphoundecaprenol 4 beta N acetylglucosaminlytransferase, EC 2.4.1.227
   UDP-N-acetylglucosamine + MurAc(oyl-L-Ala-D-gamma-Glu-L-Lys-D-Ala-D-Ala)-diphospho- undecaprenol <-> UDP + Undecaprenyl-diphospho-N-acetylmuramoyl-(N-acetylglucosamine)-L-alanyl-gamma-D-glutamyl-L-lysyl-D-alanyl-D-alanine  (cytosol_0)
   Genes: Photobacterium_phosphoreum_S39_bc34__testmultiplegenomes.RAST.CDS.2211

6. Undecaprenyl diphospho N acetylmuramoyl N acetylglucosamine L alanyl gamma D glutamyl L lysyl D alanyl D alanine ammonia ligase ADP forming, EC 6.3.5.-
   ATP + NH3 + Undecaprenyl-diphospho-N-acetylmuramoyl-(N-acetylglucosamine)-L-alanyl-gamma-D-glutamyl-L-lysyl-D-alanyl-D-alanine -> ADP + Phosphate + H+ + Undecaprenyl-diphospho-N-acetylmuramoyl-(N-acetylglucosamine)-L-alanyl-D-isoglutaminyl-L-lysyl-D-alanyl-D-alanine  (cytosol_0)
   Genes: Photobacterium_phosphoreum_S39_bc34__testmultiplegenomes.RAST.CDS.1729

7. Undecaprenyl-diphosphate phosphohydrolase, EC 3.6.1.27
   H2O + Bactoprenyl diphosphate -> Phosphate + 2 H+ + Undecaprenylphosphate  (cytosol_0)
   Genes: Photobacterium_phosphoreum_S39_bc34__testmultiplegenomes.RAST.CDS.1510